# Linoleic acid metabolism - Cyclopterus lumpus (lumpfish)
KEGG pathway clum00591
Organism: Cyclopterus lumpus (lumpfish) (Eukaryotes > Animals > Fishes > other Teleostei)
The steps and any description are KEGG's general ones. This genome's genes are matched to them by orthology.
Class: Metabolism > Lipid metabolism

Reactions:
- Phosphatidylcholine => Linoleate. Phosphatidylcholine + H2O <=> 1-Acyl-sn-glycero-3-phosphocholine + Linoleate (R07064, EC 3.1.1.4). Catalysed by secretory phospholipase A2: 117727018, pla2g12a (117733941), zgc:92162 (117735090), pla2g1b (117736736), 117740588, 117740610, pla2g3 (117740899), proca1 (117741975); phospholipase B1, membrane-associated: 117727743, si:dkey-177p2.18 (117727882), plb1 (117751446), 117751649; cytosolic phospholipase A2: pla2g4ab (117729215), 117734765, 117735020, 117744071, 117744344, 117744375; calcium-independent phospholipase A2: pla2g6 (117730683); HRAS-like suppressor 3: 117737327, plaat1l (117741056), 117751725.
- Linoleate => 9(10)-EpOME. Linoleate + Oxygen + NADPH + H+ <=> 9(10)-EpOME + NADP+ + H2O (R07055, EC 1.14.14.1). Catalysed by cytochrome P450 family 2 subfamily J: 117729246.
- Linoleate => 12(13)-EpOME. Linoleate + Oxygen + NADPH + H+ <=> 12(13)-EpOME + NADP+ + H2O (R07056, EC 1.14.14.1). Catalysed by cytochrome P450 family 2 subfamily J: 117729246.
